Photosynthesis > calvin cycle > triosephosphate isomerase
Beta vulgaris, MapMan bin assignment (PLAZA 5.0)

Identifier: 1.2.4
Parent bin: Photosynthesis > calvin cycle

Genes assigned to this bin (1):
- EL10Ac9g21443
